Ligand: Ptprf
Organism: Rattus norvegicus
Protein name: Receptor-type tyrosine-protein phosphatase F

Receptors in cell-cell communication lists:
- Lrrc4b (Leucine-rich repeat-containing protein 4B): listed by ConnectomeDB2025; inferred from the human pair; PMID 20139422, 23345436